Hypericibacter-adhaerens (paromita98/RECONSTRUCTION-OF-GENOME-SCALE-METABOLIC-MODEL): beta-alanine degradation I
Organism: Hypericibacter adhaerens
4 reactions and 9 genes.

reaction | equation | compartment | EC | gene rule | PMID
rxn00657_c0: beta-alanine:2-oxoglutarate aminotransferase | 2-Oxoglutarate + beta-Alanine <=> L-Glutamate + 3-Oxopropanoate | cytosol | 2.6.1.120 | NZ_CP042582_1_1344889_1346136 or NZ_CP042582_1_1463447_1464676 or NZ_CP042582_1_2664959_2666338 or NZ_CP042582_1_3052807_3054156 or NZ_CP042582_1_3054209_3055579 or NZ_CP042582_1_4076895_4078169 or NZ_CP042582_1_4176599_4177957 or NZ_CP042582_1_4968118_4969377 | -
rxn00501_c0: 3-Oxopropanoate:NAD+ oxidoreductase (decarboxylating, CoA-acetylating) | NAD + CoA + 3-Oxopropanoate => CO2 + NADH + Acetyl-CoA | cytosol | 1.2.1.18 | NZ_CP042582_1_1453642_1452203 | -
rxn00502_c0: 3-Oxopropanoate:NADP+ oxidoreductase (decarboxylating, CoA-acetylating) | NADP + CoA + 3-Oxopropanoate => CO2 + NADPH + Acetyl-CoA | cytosol | 1.2.1.18 | NZ_CP042582_1_1453642_1452203 | -
rxn00532_c0: 3-oxopropanoate:NADP+ oxidoreductase (CoA-malonylating) | NADP + CoA + 3-Oxopropanoate <=> H+ + NADPH + Malonyl-CoA | cytosol | 1.2.1.18 | NZ_CP042582_1_1453642_1452203 | -

Genes: NZ_CP042582_1_1453642_1452203, NZ_CP042582_1_1344889_1346136, NZ_CP042582_1_1463447_1464676, NZ_CP042582_1_2664959_2666338, NZ_CP042582_1_3052807_3054156, NZ_CP042582_1_3054209_3055579, NZ_CP042582_1_4076895_4078169, NZ_CP042582_1_4176599_4177957, NZ_CP042582_1_4968118_4969377